Organism: Blastococcus colisei. Proteins placed by automatic annotation (unreviewed entries).

Sub-pathway: 5-phospho-alpha-D-ribose 1-diphosphate from D-ribose 5-phosphate (route I)
Step 1 of 1: ribose-phosphate diphosphokinase (EC 2.7.6.1). Genes: prs (FHU33_4223, A0A543P0D8)
  D-ribose 5-phosphate + ATP = 5-phospho-alpha-D-ribose 1-diphosphate + AMP + H(+) [RHEA:15609]

Pathway: 5-phospho-alpha-D-ribose 1-diphosphate biosynthesis (metabolic intermediate biosynthesis) in Blastococcus colisei.
